A KEGG organism pathway
Organism: Amycolatopsis methanolica (Prokaryotes > Bacteria > Actinomycetota > Amycolatopsis)
Derived from the reference map by orthology, which does not show that the pathway is active here.

Reaction sequence 1:
1) Phosphatidylethanolamine => Phosphatidyl-N-methylethanolamine. S-Adenosyl-L-methionine + Phosphatidylethanolamine <=> S-Adenosyl-L-homocysteine + Phosphatidyl-N-methylethanolamine (R02056, EC 2.1.1.17). Catalysed by phosphatidylethanolamine/phosphatidyl-N-methylethanolamine N-methyltransferase: AMETH_5955.
2) Phosphatidyl-N-methylethanolamine => Phosphatidyl-N-dimethylethanolamine. S-Adenosyl-L-methionine + Phosphatidyl-N-methylethanolamine <=> S-Adenosyl-L-homocysteine + Phosphatidyl-N-dimethylethanolamine (R03424, EC 2.1.1.71). Catalysed by phosphatidylethanolamine/phosphatidyl-N-methylethanolamine N-methyltransferase: AMETH_5955.
3) Phosphatidyl-N-dimethylethanolamine => Phosphatidylcholine. S-Adenosyl-L-methionine + Phosphatidyl-N-dimethylethanolamine <=> S-Adenosyl-L-homocysteine + Phosphatidylcholine (R01320, EC 2.1.1.71). Catalysed by phosphatidylethanolamine/phosphatidyl-N-methylethanolamine N-methyltransferase: AMETH_5955.

Reaction sequence 2:
1) Phosphatidate => CDP-diacylglycerol. CTP + Phosphatidate <=> Diphosphate + CDP-diacylglycerol (R01799, EC 2.7.7.41). Catalysed by phosphatidate cytidylyltransferase: cdsA (AMETH_1644).
2) CDP-diacylglycerol => Phosphatidylserine. CDP-diacylglycerol + L-Serine <=> CMP + Phosphatidylserine (R01800, EC 2.7.8.8). Catalysed by CDP-diacylglycerol---serine O-phosphatidyltransferase: pssA (AMETH_6429).
3) Phosphatidylserine => Phosphatidylethanolamine. Phosphatidylserine <=> Phosphatidylethanolamine + CO2 (R02055, EC 4.1.1.65). Catalysed by phosphatidylserine decarboxylase: psd (AMETH_6428).

Further reactions:
* 1,2-Diacyl-sn-glycerol => Phosphatidate. ATP + 1,2-Diacyl-sn-glycerol <=> ADP + Phosphatidate (R02240, EC 2.7.1.107). Catalysed by diacylglycerol kinase (ATP): AMETH_3526.
* Phosphatidylcholine => Choline phosphate + 1,2-Diacyl-sn-glycerol. Phosphatidylcholine + H2O <=> 1,2-Diacyl-sn-glycerol + Choline phosphate (R01312, EC 3.1.4.3). Catalysed by phospholipase C: plcC (AMETH_4401).
* sn-Glycero-3-phosphocholine => sn-Glycerol 3-phosphate + Choline. sn-Glycero-3-phosphocholine + H2O <=> Choline + sn-Glycerol 3-phosphate (R01030, EC 3.1.4.46). Catalysed by glycerophosphoryl diester phosphodiesterase: glpQ (AMETH_3489), glpQ (AMETH_6853).
* sn-Glycerol 3-phosphate <=> Glycerone phosphate. sn-Glycerol 3-phosphate + NAD+ <=> Glycerone phosphate + NADH + H+ (R00842, EC 1.1.1.94). Catalysed by glycerol-3-phosphate dehydrogenase (NAD(P)+): gpsA (AMETH_1533).
* 1-Acyl-sn-glycerol 3-phosphate => Phosphatidate. Phosphatidate + CoA <=> 1-Acyl-sn-glycerol 3-phosphate + Acyl-CoA (R02241, EC 2.3.1.51). Catalysed by 1-acyl-sn-glycerol-3-phosphate acyltransferase: plsC (AMETH_0944), plsC (AMETH_2712), plsC (AMETH_4900).
* sn-Glycerol 3-phosphate <=> Glycerone phosphate. sn-Glycerol 3-phosphate + NADP+ <=> Glycerone phosphate + NADPH + H+ (R00844, EC 1.1.1.94). Catalysed by glycerol-3-phosphate dehydrogenase (NAD(P)+): gpsA.
* sn-Glycerol 3-phosphate <=> Glycerone phosphate. sn-Glycerol 3-phosphate + FAD <=> Glycerone phosphate + FADH2 (R00848, EC 1.1.5.3). Catalysed by glycerol-3-phosphate dehydrogenase: glpA (AMETH_0863), glpA (AMETH_3739), glpA (AMETH_4658).
* Phosphatidylethanolamine => Ethanolamine phosphate + 1,2-Diacyl-sn-glycerol. Phosphatidylethanolamine + H2O <=> 1,2-Diacyl-sn-glycerol + Ethanolamine phosphate (R02052, EC 3.1.4.3). Catalysed by phospholipase C: plcC.
* sn-Glycero-3-phosphoethanolamine => Ethanolamine + sn-Glycerol 3-phosphate. sn-Glycero-3-phosphoethanolamine + H2O <=> Ethanolamine + sn-Glycerol 3-phosphate (R01470, EC 3.1.4.46). Catalysed by glycerophosphoryl diester phosphodiesterase: glpQ.
* CDP-diacylglycerol => Phosphatidylglycerophosphate. CDP-diacylglycerol + sn-Glycerol 3-phosphate <=> CMP + Phosphatidylglycerophosphate (R01801, EC 2.7.8.5). Catalysed by CDP-diacylglycerol---glycerol-3-phosphate 3-phosphatidyltransferase: pgsA (AMETH_2496).
* Phosphatidylglycerol => 1,2-Diacyl-sn-glycerol + 1,2-Diacyl-sn-glycerol. Phosphatidylglycerol + H2O <=> 1,2-Diacyl-sn-glycerol + sn-Glycerol 3-phosphate (R02027, EC 3.1.4.3). Catalysed by phospholipase C: plcC.
* CDP-diacylglycerol + Phosphatidylglycerol => Cardiolipin. Phosphatidylglycerol + CDP-diacylglycerol <=> Cardiolipin + CMP (R02030, EC 2.7.8.41). Catalysed by cardiolipin synthase (CMP-forming): pgsA (AMETH_2998).

Compounds on the reference map, across all species:
Acyl-CoA; L-Serine; Acetaldehyde; sn-Glycerol 3-phosphate; Glycerone phosphate; Choline; Phosphatidylcholine; Ethanolamine; CDP-diacylglycerol; CDP-choline; Phosphatidylglycerol; Ethanolamine phosphate; Phosphatidylethanolamine; Phosphatidate; CDP-glycerol; CDP-ethanolamine; Choline phosphate; sn-Glycerol 1-phosphate; 1,2-Diacyl-sn-glycerol; sn-Glycero-3-phosphocholine; 1-Acyl-sn-glycerol 3-phosphate; 1-Phosphatidyl-D-myo-inositol; N-Methylethanolamine phosphate; sn-Glycero-3-phosphoethanolamine; Phosphatidyl-N-methylethanolamine; Acetylcholine; Phosphatidylserine; Acylglycerone phosphate; 1-Acylglycerophosphoinositol; L-Serine-phosphoethanolamine; Phosphatidylglycerophosphate; 2-Acyl-sn-glycerol 3-phosphate; 1-Acyl-sn-glycero-3-phosphocholine; 2-Acyl-sn-glycero-3-phosphocholine; Phosphatidyl-N-dimethylethanolamine; 1-Acyl-sn-glycero-3-phosphoethanolamine; 3-(O-Geranylgeranyl)-sn-glycerol 1-phosphate; 2,3-Bis-(O-geranylgeranyl)-sn-glycerol 1-phosphate; 2-Acyl-sn-glycero-3-phosphoethanolamine; 2-Acyl-sn-glycero-3-phosphoserine; Aminoacyl-phosphatidylglycerol; Cardiolipin; Triethanolamine; Diethanolamine; Phosphodimethylethanolamine; CDP-2,3-bis-(O-geranylgeranyl)-sn-glycerol; 1-Acyl-sn-glycero-3-phosphoserine; 1-Acyl-sn-glycero-3-phosphoglycerol; Monolysocardiolipin; Diacylglycerylhomoserine; Diacylglyceryl-N,N,N-trimethylhomoserine; 2,3-Bis-(O-geranylgeranyl)-sn-glycero-1-phospho-L-serine; 2,3-Bis-(O-phytanyl)-sn-glycerol 1-phosphate; Heptaprenylglyceryl phosphate; Heptaprenylglycerol; Diacetylheptaprenylglycerol

This pathway is Glycerophospholipid metabolism - Amycolatopsis methanolica.
KEGG pathway amq00564
Class: Metabolism > Lipid metabolism

Modules complete in this genome:
* Phosphatidylcholine (PC) biosynthesis, PE => PC (M00091)
* Phosphatidylethanolamine (PE) biosynthesis, PA => PS => PE (M00093)

Related pathways:
* Glycolysis / Gluconeogenesis; Glycine, serine and threonine metabolism; Glycerolipid metabolism; Inositol phosphate metabolism; Ether lipid metabolism; Pyruvate metabolism
